# Atrazine degradation - Candidatus Nitrosocosmicus franklandianus
KEGG pathway nfn00791
Organism: Candidatus Nitrosocosmicus franklandianus (Prokaryotes > Archaea > Nitrososphaerota > Nitrosocosmicus)
Projected from a reference pathway through KEGG orthologs, so not all of it need apply to this organism.
Class: Metabolism > Xenobiotics biodegradation and metabolism

Reactions
Urea => CO2. Urea + H2O <=> CO2 + 2 Ammonia (R00131, EC 3.5.1.5). Catalysed by urease subunit alpha: ureC (NFRAN_1489); urease subunit beta: ureB (NFRAN_1490); urease subunit gamma: ureA (NFRAN_1491).
Urea => HCO3-. Urea + 2 H2O <=> HCO3- + 2 Ammonia (R13420, EC 3.5.1.5). Catalysed by urease subunit alpha: ureC; urease subunit beta: ureB; urease subunit gamma: ureA.
Biuret => Urea-1-carboxylate. Biuret + H2O <=> Urea-1-carboxylate + Ammonia (R05563, EC 3.5.1.84). Catalysed by biuret amidohydrolase: NFRAN_1253.
